Gluconeogenesis in Corvus brachyrhynchos

Class: Carbohydrate biosynthesis. Proteins placed by automatic annotation (unreviewed entries).

Member: phosphoenolpyruvate carboxykinase (GTP) (EC 4.1.1.32). Genes: N302_00395 (A0A091E804)
  oxaloacetate + GTP = phosphoenolpyruvate + GDP + CO2 [RHEA:10388]
  L-seryl-[protein] + GTP = O-phospho-L-seryl-[protein] + GDP + H(+) [RHEA:64020]
Member: fructose-bisphosphatase (EC 3.1.3.11). Genes: N302_09757 (A0A091EY07), N302_09756 (A0A091F1Q7)
  beta-D-fructose 1,6-bisphosphate + H2O = beta-D-fructose 6-phosphate + phosphate [RHEA:11064]
Member: glucose-6-phosphatase (EC 3.1.3.9). Genes: N302_08216 (A0A091E7M9), N302_06789 (A0A091EUM1)
  D-glucose 6-phosphate + H2O = D-glucose + phosphate [RHEA:16689]
Member: triose-phosphate isomerase (EC 5.3.1.1); methylglyoxal synthase (EC 4.2.3.3). Genes: N302_08117 (A0A091EL23)
  D-glyceraldehyde 3-phosphate = dihydroxyacetone phosphate [RHEA:18585]
  dihydroxyacetone phosphate = methylglyoxal + phosphate [RHEA:17937]
